Organism: Oryza sativa Japonica Group
Source: MapMan bin assignment (MapMan store resource 541)

Outer membrane TOM system (10):
- LOC107278471 (mitochondrial import receptor subunit TOM9-2)
- LOC9271278 (mitochondrial import receptor subunit TOM5 homolog)
- LOC9270708 (mitochondrial import receptor subunit TOM6 homolog)
- LOC_Os02g03880
- LOC4332694 (mitochondrial import receptor subunit TOM40-1)
- LOC4339742 (mitochondrial import receptor subunit TOM7-1)
- LOC4324258 (mitochondrial import receptor subunit TOM40-1)
- LOC4330765 (outer envelope protein 64, mitochondrial)
- LOC4327752 (probable mitochondrial import receptor subunit TOM20)
- LOC4329408 (mitochondrial import receptor subunit TOM9-2)

Inner membrane TIM system (23):
LOC4330283, LOC4330528, LOC4339299, LOC4327028, LOC4324086, LOC4346603, LOC4342627, LOC9270165, LOC4331379, LOC4348915, LOC4331390, LOC_Os03g30230, LOC_Os04g47900, LOC4333113, LOC4349135, LOC_Os05g07250, LOC_Os03g47300, LOC_Os03g30220, LOC9272347, LOC4343846, LOC4334293, LOC4330888, LOC4343001

Outer membrane SAM insertion system (4):
- LOC4339073 (uncharacterized LOC4339073)
- LOC4340255 (mitochondrial outer membrane import complex protein METAXIN)
- LOC4349555 (uncharacterized LOC4349555)
- LOC4351261 (uncharacterized LOC4351261)

Inner membrane TIM22 insertion system (7):
LOC4346155 LOC4330332 LOC4332537 LOC9271541 LOC9266486 LOC4334631 LOC4352583

Inner membrane presequence-dependent insertion system (2):
LOC4349143, LOC4331399

Inner membrane Tat system (5):
q8hcq4|q8hcq4_orysj, LOC112936010, LOC_Os12g33962, LOC4350707, LOC9267751

MapMan bin: Protein translocation > mitochondrion
Identifier: 23.2
Parent bin: Protein translocation
Child terms with annotated genes: Protein translocation > mitochondrion > outer mitochondrion membrane TOM translocation system (10); Protein translocation > mitochondrion > inner mitochondrion membrane TIM translocation system (23); Protein translocation > mitochondrion > outer mitochondrion membrane SAM insertion system (4); Protein translocation > mitochondrion > inner mitochondrion membrane TIM22 insertion system (7); Protein translocation > mitochondrion > inner mitochondrion membrane presequence-dependent insertion system (2); Protein translocation > mitochondrion > inner mitochondrion membrane Tat translocation system (5)
